One subsystem of 2259134.3 (emmamglass/Bacterial_Pathogens_GENRE_Database), a genome-scale metabolic model of Sutterella megalosphaeroides: 15 reactions and 17 genes.
The model file names no subsystems; reactions are grouped by the subsystem or pathway that their identifiers have in BiGG, VMH, KEGG or MetaCyc, so a group may be only a fragment of its pathway.
Identifiers like sutt:SUTMEG_03750 are KEGG genes, often of other species, which seem to stand in for this genome's matching genes.

- Phosphatidylglycerophosphate + H2O ⇌ Phosphate + Phosphatidylglycerol in the cytosol. Phosphatidylglycerophosphate phosphohydrolase (EC 3.1.3.27), encoded by sutt:SUTMEG_03750 or sphq:BWQ93_19675.
- 2 Phosphatidylglycerol ⇌ Glycerol + Cardiolipin in the cytosol. cardiolipin synthase (EC 2.7.8.-), encoded by xph:XppCFBP6546_13635 or sutt:SUTMEG_02740.
- CDP-diacylglycerol + Phosphatidylglycerol ⇌ Cardiolipin + CMP + H+ in the cytosol. Cdp-Diacylglycerol:Phosphatidylglycerol 3-Phosphatidyltransferase (EC 2.7.8.-), encoded by sutt:SUTMEG_15900.
- H+ + ps_BS ⇌ Phosphatidylethanolamine + CO2 in the cytosol. Phsophatidyl-L-serine carboxy-lyase (EC 4.1.1.65), encoded by sutt:SUTMEG_18070 or lbj:LBJ_1632 or lbi:LEPBI_I2554.
- L-1-Lysophosphatidylethanolamine + Acyl-[acyl-carrier protein] ⇌ Phosphatidylethanolamine + ACP in the cytosol. 2-Acyl-sn-glycero-3-phosphoethanolamine O-acyltransferase (EC 2.3.1.40), encoded by lne:FZC33_29490.
- H2O + Phosphatidylethanolamine ⇌ H+ + Aminoethanol + 1,2-diacyl-sn-glycerol 3-phosphate in the cytosol. Phosphatidylethanolamine phosphatidohydrolase (EC 3.1.4.4), encoded by fsi:Flexsi_0525.
- 1,2-diacyl-sn-glycerol 3-phosphate + CTP ⇌ PPi + CDP-diacylglycerol in the cytosol. CTP:phosphatidate cytidyltransferase (EC 2.7.7.41), encoded by ppud:DW66_4891 or sutt:SUTMEG_21000 or sutt:SUTMEG_08110.
- Lecithin + H2O ⇌ H+ + Choline + 1,2-diacyl-sn-glycerol 3-phosphate in the cytosol. Phosphatidylcholine phosphatidohydrolase (EC 3.1.4.4), encoded by fsi:Flexsi_0525.
- L-1-Lysophosphatidylethanolamine + H2O ⇌ Carboxylic acid + H+ + Glycerophosphoethanolamine in the cytosol. L-2-Lysophosphatidylethanolamine aldehydohydrolase (EC 3.1.1.5), encoded by aym:YM304_37040 or dal:Dalk_2094.
- L-2-Lysophosphatidylethanolamine + H2O ⇌ Carboxylic acid + H+ + Glycerophosphoethanolamine in the cytosol. 1-Acyl-sn-glycero-3-phosphoethanolamine aldehydohydrolase (EC 3.1.1.5), encoded by aym:YM304_37040 or dal:Dalk_2094.
- 2-Lysolecithin + H2O ⇌ Carboxylic acid + H+ + Glycerophosphocholine in the cytosol. 2-Lysophosphatidylcholine Acylhydrolase (EC 3.1.1.5), encoded by aym:YM304_37040 or dal:Dalk_2094.
- Glycerophosphocholine + H2O → Choline + H+ + Glycerol-3-phosphate in the cytosol. Sn-Glycero-3-Phosphocholine Glycerophosphohydrolase (EC 3.1.4.2, 3.1.4.46), encoded by sutt:SUTMEG_18520.
- FAD + Glycerol-3-phosphate ⇌ Glycerone-phosphate + FADH2 in the cytosol. RXN-6841 (EC 1.1.5.3, 1.1.99.5), encoded by sutt:SUTMEG_03570.
- 3-Lysolecithin + H2O ⇌ H+ + Glycerophosphocholine + Fatty acid in the cytosol. 2-Acyl-sn-glycero-3-phosphocholine acylhydrolase (EC 3.1.1.5), encoded by aym:YM304_37040 or dal:Dalk_2094.
- Glycerophosphoethanolamine + H2O → Aminoethanol + H+ + Glycerol-3-phosphate in the cytosol. Glycerophosphodiester phosphodiesterase (Glycerophosphoethanolamine) (EC 3.1.4.2, 3.1.4.46), encoded by sutt:SUTMEG_18520.

Subsystem: Glycerophospholipid metabolism